A KEGG organism pathway
Organism: Aeromonas bestiarum (Prokaryotes > Bacteria > other Gammaproteobacteria > Aeromonas)
Projected from a reference pathway through KEGG orthologs, so not all of it need apply to this organism.

[Reactions]
L-Tyrosine <=> 3-(4-Hydroxyphenyl)pyruvate. L-Tyrosine + 2-Oxoglutarate <=> 3-(4-Hydroxyphenyl)pyruvate + L-Glutamate (R00734, EC 2.6.1.1, 2.6.1.57, 2.6.1.9). Catalysed by aspartate aminotransferase: IU367_07625; histidinol-phosphate aminotransferase: hisC (IU367_11305); aromatic-amino-acid transaminase: IU367_18620.
Prephenate => 3-(4-Hydroxyphenyl)pyruvate. Prephenate + NAD+ <=> 3-(4-Hydroxyphenyl)pyruvate + CO2 + NADH + H+ (R01728, EC 1.3.1.12). Catalysed by chorismate mutase / prephenate dehydrogenase: tyrA (IU367_13685).

The pathway described above: Novobiocin biosynthesis - Aeromonas bestiarum
KEGG pathway abes00401
Class: Metabolism > Biosynthesis of other secondary metabolites
